Organism: Dokdonella fugitiva. Proteins placed by automatic annotation (unreviewed entries).

Member: glycine hydroxymethyltransferase (EC 2.1.2.1). Genes: glyA (EV148_101100, A0A4R2IDN3), glyA (FHW12_002665, A0A839F320)
  (6R)-5,10-methylene-5,6,7,8-tetrahydrofolate + glycine + H2O = (6S)-5,6,7,8-tetrahydrofolate + L-serine [RHEA:15481]
Member: methylenetetrahydrofolate reductase (NADH) (EC 1.5.1.54); methylenetetrahydrofolate reductase [NAD(P)H] (EC 1.5.1.20). Genes: EV148_101212 (A0A4R2IF19), FHW12_002778 (A0A839EXQ6)
  (6S)-5-methyl-5,6,7,8-tetrahydrofolate + NAD(+) = (6R)-5,10-methylene-5,6,7,8-tetrahydrofolate + NADH + H(+) [RHEA:19821]
Member: methenyltetrahydrofolate cyclohydrolase (EC 3.5.4.9); methylenetetrahydrofolate dehydrogenase (NADP(+)) (EC 1.5.1.5). Genes: folD (EV148_10432, A0A4R2I8H4), folD (FHW12_000444, A0A839EUG6)
  (6R)-5,10-methenyltetrahydrofolate + H2O = (6R)-10-formyltetrahydrofolate + H(+) [RHEA:23700]
  (6R)-5,10-methylene-5,6,7,8-tetrahydrofolate + NADP(+) = (6R)-5,10-methenyltetrahydrofolate + NADPH [RHEA:22812]

Pathway: tetrahydrofolate interconversion (one-carbon metabolism) in Dokdonella fugitiva.
